Organism: Flavobacterium laiguense. Proteins placed by automatic annotation (unreviewed entries).

Member: lipid IVA 3-deoxy-D-manno-octulosonic acid transferase (EC 2.4.99.12). Genes: DB891_14235 (A0A2U1JRQ4)
  lipid IVA (E. coli) + CMP-3-deoxy-beta-D-manno-octulosonate = alpha-Kdo-(2->6)-lipid IVA (E. coli) + CMP + H(+) [RHEA:28066]

Pathway: LPS core biosynthesis (bacterial outer membrane biogenesis) in Flavobacterium laiguense.
